Organism: Galdieria sulphuraria
Source: MapMan bin assignment (Mercator4 X4, Ensembl Plants 39)

Genes assigned to this bin (1):
- Gasu_13300 (uncharacterized protein)

MapMan bin: RNA processing > RNA editing > adenosine deamination > TAD2-TAD3 tRNA adenosine deaminase complex > TAD3 component
Identifier: 16.6.1.1.2
Parent bin: RNA processing > RNA editing > adenosine deamination > TAD2-TAD3 tRNA adenosine deaminase complex
